# Exopolysaccharide biosynthesis - Tannerella forsythia
KEGG pathway tfo00543
Organism: Tannerella forsythia (Prokaryotes > Bacteria > Bacteroidota > Tannerella)
Genes are placed on KEGG's reference pathway by orthology. The organism may not use every step.
Class: Metabolism > Glycan biosynthesis and metabolism

Extracellular polysaccharides or exopolysaccharides (EPS) are diverse macromolecules synthesized by microorganisms and secreted into the surrounding environment. Major parts of biofilms for bacterial communities are formed by exopolysaccharides, such as colonic acid, alginate, Psl polysaccharide, poly-N-acetyl-glucosamine and vibrio polysaccharide. Other examples of EPSs include amylovoran and stewartan in plant-pathogenic bacteria, as well as industrially used xanthan.

## Genes
- BFO_0673: putative alginate O-acetyltransferase AlgI [K19294]
- BFO_0336: putative serine O-acetyltransferase [K00640; EC 2.3.1.30]
